Upstream protein: Pdk1
Organism: Rattus norvegicus (translated from human by orthology)
Modification: phosphorylation
Evidence: text mining, prediction, high-throughput screens or automatic expansion of pathway diagrams; not curated as such by hand; the effect may be indirect

Proteins and sites reported downstream:
- Myc: Ser62 [Sparser; PMID 29031806]
- Prkce: Ser729 [RLIMS-P; PMID 11964154]
- Rps6ka1: Ser363 [REACH; PMID 16458888]